Nitrate reduction (assimilation) in Vibrio ouci

Class: Nitrogen metabolism. Proteins placed by automatic annotation (unreviewed entries).

Member: nitrite reductase (cytochrome; ammonia-forming) (EC 1.7.2.2). Genes: nrfA (ELS82_09125, A0A4Y8WGU0)
  6 Fe(III)-[cytochrome c] + NH4(+) + 2 H2O = 6 Fe(II)-[cytochrome c] + nitrite + 8 H(+) [RHEA:13089]
Other members. Genes: ELS82_06820 (A0A4Y8WHG2), ELS82_05415 (A0A4Y8WII0)
